Tricarboxylic acid cycle in Cucumis melo

Class: Carbohydrate metabolism. Proteins placed by automatic annotation (unreviewed entries).

Sub-pathway: succinate from succinyl-CoA (ligase route)
Step 1 of 1: succinate--CoA ligase (ADP-forming) (EC 6.2.1.5). Genes: LOC103498914 (A0A1S3CAX1), LOC103504689 (A0A1S3CT88)
  succinate + ATP + CoA = succinyl-CoA + ADP + phosphate [RHEA:17661]

Sub-pathway: fumarate from succinate (eukaryal route)
Step 1 of 1: succinate dehydrogenase (EC 1.3.5.1). Genes: LOC103491745 (A0A1S3BP14), LOC103494381 (A0A1S3BY61)
  a quinone + succinate = fumarate + a quinol [RHEA:40523]

Not placed at a step:
Other members. Genes: LOC103494867 (A0A1S3BZX5)
